A KEGG organism pathway
Organism: Prevotella melaninogenica (Prokaryotes > Bacteria > Bacteroidota > Prevotella)
Projected from a reference pathway through KEGG orthologs, so not all of it need apply to this organism.

Reaction sequence 1:
1. Acetyl-[acyl-carrier protein] + Malonyl-[acyl-carrier protein] => Acetoacetyl-[acp]. Acetyl-[acyl-carrier protein] + Malonyl-[acyl-carrier protein] <=> Acetoacetyl-[acp] + CO2 + Acyl-carrier protein (R04355, EC 2.3.1.179). Catalysed by 3-oxoacyl-[acyl-carrier-protein] synthase II: fabF (HMPREF0659_A5003).
2. Acetoacetyl-[acp] <=> (3R)-3-Hydroxybutanoyl-[acyl-carrier protein]. (3R)-3-Hydroxybutanoyl-[acyl-carrier protein] + NADP+ <=> Acetoacetyl-[acp] + NADPH + H+ (R04533, EC 1.1.1.100). Catalysed by 3-oxoacyl-[acyl-carrier protein] reductase: fabG (HMPREF0659_A6739).
3. (3R)-3-Hydroxybutanoyl-[acyl-carrier protein] <=> But-2-enoyl-[acyl-carrier protein]. (3R)-3-Hydroxybutanoyl-[acyl-carrier protein] <=> But-2-enoyl-[acyl-carrier protein] + H2O (R04428, EC 4.2.1.59). Catalysed by UDP-3-O-[3-hydroxymyristoyl] N-acetylglucosamine deacetylase / 3-hydroxyacyl-[acyl-carrier-protein] dehydratase: lpxC (HMPREF0659_A5822).
4. But-2-enoyl-[acyl-carrier protein] <=> Butyryl-[acp]. Butyryl-[acp] + NAD+ <=> But-2-enoyl-[acyl-carrier protein] + NADH + H+ (R04429, EC 1.3.1.9). Catalysed by enoyl-[acyl-carrier protein] reductase I: HMPREF0659_A6253. Alternatively: Butyryl-[acp] + NADP+ <=> But-2-enoyl-[acyl-carrier protein] + NADPH + H+ (R04430, EC 1.3.1.10). Catalysed by enoyl-[acyl-carrier protein] reductase I: HMPREF0659_A6253.
5. Butyryl-[acp] + Malonyl-[acyl-carrier protein] => 3-Oxohexanoyl-[acp]. Butyryl-[acp] + Malonyl-[acyl-carrier protein] <=> 3-Oxohexanoyl-[acp] + CO2 + Acyl-carrier protein (R04952, EC 2.3.1.179). Catalysed by 3-oxoacyl-[acyl-carrier-protein] synthase II: fabF.
6. 3-Oxohexanoyl-[acp] <=> (3R)-3-Hydroxyhexanoyl-[acyl-carrier protein]. (3R)-3-Hydroxyhexanoyl-[acyl-carrier protein] + NADP+ <=> 3-Oxohexanoyl-[acp] + NADPH + H+ (R04953, EC 1.1.1.100). Catalysed by 3-oxoacyl-[acyl-carrier protein] reductase: fabG.
7. (3R)-3-Hydroxyhexanoyl-[acyl-carrier protein] <=> trans-Hex-2-enoyl-[acp]. (3R)-3-Hydroxyhexanoyl-[acyl-carrier protein] <=> trans-Hex-2-enoyl-[acp] + H2O (R04954, EC 4.2.1.59). Catalysed by UDP-3-O-[3-hydroxymyristoyl] N-acetylglucosamine deacetylase / 3-hydroxyacyl-[acyl-carrier-protein] dehydratase: lpxC.
8. trans-Hex-2-enoyl-[acp] <=> Hexanoyl-[acp]. Hexanoyl-[acp] + NAD+ <=> trans-Hex-2-enoyl-[acp] + NADH + H+ (R04955, EC 1.3.1.9). Catalysed by enoyl-[acyl-carrier protein] reductase I: HMPREF0659_A6253. Alternatively: Hexanoyl-[acp] + NADP+ <=> trans-Hex-2-enoyl-[acp] + NADPH + H+ (R04956, EC 1.3.1.10). Catalysed by enoyl-[acyl-carrier protein] reductase I: HMPREF0659_A6253.
9. Hexanoyl-[acp] + Malonyl-[acyl-carrier protein] => 3-Oxooctanoyl-[acp]. Hexanoyl-[acp] + Malonyl-[acyl-carrier protein] <=> 3-Oxooctanoyl-[acp] + CO2 + Acyl-carrier protein (R04957, EC 2.3.1.179). Catalysed by 3-oxoacyl-[acyl-carrier-protein] synthase II: fabF.
10. 3-Oxooctanoyl-[acp] <=> (3R)-3-Hydroxyoctanoyl-[acyl-carrier protein]. (3R)-3-Hydroxyoctanoyl-[acyl-carrier protein] + NADP+ <=> 3-Oxooctanoyl-[acp] + NADPH + H+ (R04536, EC 1.1.1.100). Catalysed by 3-oxoacyl-[acyl-carrier protein] reductase: fabG.
11. (3R)-3-Hydroxyoctanoyl-[acyl-carrier protein] <=> trans-Oct-2-enoyl-[acp]. (3R)-3-Hydroxyoctanoyl-[acyl-carrier protein] <=> trans-Oct-2-enoyl-[acp] + H2O (R04537, EC 4.2.1.59). Catalysed by UDP-3-O-[3-hydroxymyristoyl] N-acetylglucosamine deacetylase / 3-hydroxyacyl-[acyl-carrier-protein] dehydratase: lpxC.
12. trans-Oct-2-enoyl-[acp] <=> Octanoyl-[acp]. Octanoyl-[acp] + NAD+ <=> trans-Oct-2-enoyl-[acp] + NADH + H+ (R04958, EC 1.3.1.9). Catalysed by enoyl-[acyl-carrier protein] reductase I: HMPREF0659_A6253. Alternatively: Octanoyl-[acp] + NADP+ <=> trans-Oct-2-enoyl-[acp] + NADPH + H+ (R04959, EC 1.3.1.10). Catalysed by enoyl-[acyl-carrier protein] reductase I: HMPREF0659_A6253.
13. Octanoyl-[acp] + Malonyl-[acyl-carrier protein] => 3-Oxodecanoyl-[acp]. Octanoyl-[acp] + Malonyl-[acyl-carrier protein] <=> 3-Oxodecanoyl-[acp] + CO2 + Acyl-carrier protein (R04960, EC 2.3.1.179). Catalysed by 3-oxoacyl-[acyl-carrier-protein] synthase II: fabF.
14. 3-Oxodecanoyl-[acp] <=> (3R)-3-Hydroxydecanoyl-[acyl-carrier protein]. (3R)-3-Hydroxydecanoyl-[acyl-carrier protein] + NADP+ <=> 3-Oxodecanoyl-[acp] + NADPH (R04534, EC 1.1.1.100). Catalysed by 3-oxoacyl-[acyl-carrier protein] reductase: fabG.
15. (3R)-3-Hydroxydecanoyl-[acyl-carrier protein] <=> trans-Dec-2-enoyl-[acp]. (3R)-3-Hydroxydecanoyl-[acyl-carrier protein] <=> trans-Dec-2-enoyl-[acp] + H2O (R04535, EC 4.2.1.59). Catalysed by UDP-3-O-[3-hydroxymyristoyl] N-acetylglucosamine deacetylase / 3-hydroxyacyl-[acyl-carrier-protein] dehydratase: lpxC.
16. trans-Dec-2-enoyl-[acp] <=> Decanoyl-[acp]. Decanoyl-[acp] + NAD+ <=> trans-Dec-2-enoyl-[acp] + NADH + H+ (R04961, EC 1.3.1.9). Catalysed by enoyl-[acyl-carrier protein] reductase I: HMPREF0659_A6253. Alternatively: Decanoyl-[acp] + NADP+ <=> trans-Dec-2-enoyl-[acp] + NADPH + H+ (R04962, EC 1.3.1.10). Catalysed by enoyl-[acyl-carrier protein] reductase I: HMPREF0659_A6253.
17. Decanoyl-[acp] + Malonyl-[acyl-carrier protein] => 3-Oxododecanoyl-[acp]. Decanoyl-[acp] + Malonyl-[acyl-carrier protein] <=> 3-Oxododecanoyl-[acp] + CO2 + Acyl-carrier protein (R04963, EC 2.3.1.179). Catalysed by 3-oxoacyl-[acyl-carrier-protein] synthase II: fabF.
18. 3-Oxododecanoyl-[acp] <=> (3R)-3-Hydroxydodecanoyl-[acyl-carrier protein]. (3R)-3-Hydroxydodecanoyl-[acyl-carrier protein] + NADP+ <=> 3-Oxododecanoyl-[acp] + NADPH + H+ (R04964, EC 1.1.1.100). Catalysed by 3-oxoacyl-[acyl-carrier protein] reductase: fabG.
19. (3R)-3-Hydroxydodecanoyl-[acyl-carrier protein] <=> trans-Dodec-2-enoyl-[acp]. (3R)-3-Hydroxydodecanoyl-[acyl-carrier protein] <=> trans-Dodec-2-enoyl-[acp] + H2O (R04965, EC 4.2.1.59). Catalysed by UDP-3-O-[3-hydroxymyristoyl] N-acetylglucosamine deacetylase / 3-hydroxyacyl-[acyl-carrier-protein] dehydratase: lpxC.
20. trans-Dodec-2-enoyl-[acp] <=> Dodecanoyl-[acyl-carrier protein]. Dodecanoyl-[acyl-carrier protein] + NAD+ <=> trans-Dodec-2-enoyl-[acp] + NADH + H+ (R04724, EC 1.3.1.9). Catalysed by enoyl-[acyl-carrier protein] reductase I: HMPREF0659_A6253. Alternatively: Dodecanoyl-[acyl-carrier protein] + NADP+ <=> trans-Dodec-2-enoyl-[acp] + NADPH + H+ (R04725, EC 1.3.1.10). Catalysed by enoyl-[acyl-carrier protein] reductase I: HMPREF0659_A6253.
21. Dodecanoyl-[acyl-carrier protein] + Malonyl-[acyl-carrier protein] => 3-Oxotetradecanoyl-[acp]. Dodecanoyl-[acyl-carrier protein] + Malonyl-[acyl-carrier protein] <=> 3-Oxotetradecanoyl-[acp] + CO2 + Acyl-carrier protein (R04726, EC 2.3.1.179). Catalysed by 3-oxoacyl-[acyl-carrier-protein] synthase II: fabF.
22. 3-Oxotetradecanoyl-[acp] <=> (3R)-3-Hydroxytetradecanoyl-[acyl-carrier protein]. (3R)-3-Hydroxytetradecanoyl-[acyl-carrier protein] + NADP+ <=> 3-Oxotetradecanoyl-[acp] + NADPH + H+ (R04566, EC 1.1.1.100). Catalysed by 3-oxoacyl-[acyl-carrier protein] reductase: fabG.
23. (3R)-3-Hydroxytetradecanoyl-[acyl-carrier protein] <=> trans-Tetradec-2-enoyl-[acp]. (3R)-3-Hydroxytetradecanoyl-[acyl-carrier protein] <=> trans-Tetradec-2-enoyl-[acp] + H2O (R04568, EC 4.2.1.59). Catalysed by UDP-3-O-[3-hydroxymyristoyl] N-acetylglucosamine deacetylase / 3-hydroxyacyl-[acyl-carrier-protein] dehydratase: lpxC.
24. trans-Tetradec-2-enoyl-[acp] <=> Tetradecanoyl-[acp]. Tetradecanoyl-[acp] + NAD+ <=> trans-Tetradec-2-enoyl-[acp] + NADH + H+ (R04966, EC 1.3.1.9). Catalysed by enoyl-[acyl-carrier protein] reductase I: HMPREF0659_A6253. Alternatively: Tetradecanoyl-[acp] + NADP+ <=> trans-Tetradec-2-enoyl-[acp] + NADPH + H+ (R04967, EC 1.3.1.10). Catalysed by enoyl-[acyl-carrier protein] reductase I: HMPREF0659_A6253.
25. Tetradecanoyl-[acp] + Malonyl-[acyl-carrier protein] => 3-Oxohexadecanoyl-[acp]. Tetradecanoyl-[acp] + Malonyl-[acyl-carrier protein] <=> 3-Oxohexadecanoyl-[acp] + CO2 + Acyl-carrier protein (R04968, EC 2.3.1.179). Catalysed by 3-oxoacyl-[acyl-carrier-protein] synthase II: fabF.
26. 3-Oxohexadecanoyl-[acp] <=> (3R)-3-Hydroxypalmitoyl-[acyl-carrier protein]. (3R)-3-Hydroxypalmitoyl-[acyl-carrier protein] + NADP+ <=> 3-Oxohexadecanoyl-[acp] + NADPH + H+ (R04543, EC 1.1.1.100). Catalysed by 3-oxoacyl-[acyl-carrier protein] reductase: fabG.
27. (3R)-3-Hydroxypalmitoyl-[acyl-carrier protein] <=> trans-Hexadec-2-enoyl-[acp]. (3R)-3-Hydroxypalmitoyl-[acyl-carrier protein] <=> trans-Hexadec-2-enoyl-[acp] + H2O (R04544, EC 4.2.1.59). Catalysed by UDP-3-O-[3-hydroxymyristoyl] N-acetylglucosamine deacetylase / 3-hydroxyacyl-[acyl-carrier-protein] dehydratase: lpxC.
28. trans-Hexadec-2-enoyl-[acp] <=> Hexadecanoyl-[acp]. Hexadecanoyl-[acp] + NAD+ <=> trans-Hexadec-2-enoyl-[acp] + NADH + H+ (R04969, EC 1.3.1.9). Catalysed by enoyl-[acyl-carrier protein] reductase I: HMPREF0659_A6253. Alternatively: Hexadecanoyl-[acp] + NADP+ <=> trans-Hexadec-2-enoyl-[acp] + NADPH + H+ (R04970, EC 1.3.1.10). Catalysed by enoyl-[acyl-carrier protein] reductase I: HMPREF0659_A6253.

Reaction sequence 2 (genes listed for only part of it):
1. Acetyl-CoA <=> Malonyl-CoA. Reaction R00742. No gene is listed for this step.
2. Malonyl-CoA => Malonyl-[acyl-carrier protein]. Malonyl-CoA + Acyl-carrier protein <=> CoA + Malonyl-[acyl-carrier protein] (R01626, EC 2.3.1.39). Catalysed by [acyl-carrier-protein] S-malonyltransferase: fabD (HMPREF0659_A6909).
3. From the substrate of step 1: Acetyl-CoA => Acetyl-[acyl-carrier protein]. Reaction R01624. No gene is listed for this step.
4. Acetyl-[acyl-carrier protein] + Malonyl-[acyl-carrier protein] => Acetoacetyl-[acp]. Reaction R04355 (fabF), as in step 1 of reaction sequence 1.
- Alternative to steps 3-4: Acetyl-CoA + Malonyl-[acyl-carrier protein] => Acetoacetyl-[acp]. Acetyl-CoA + Malonyl-[acyl-carrier protein] <=> Acetoacetyl-[acp] + CoA + CO2 (R10707, EC 2.3.1.180). Catalysed by 3-oxoacyl-[acyl-carrier-protein] synthase III: fabHA (HMPREF0659_A6190).

Further reactions:
- Hexadecanoic acid => Palmitoyl-CoA. ATP + Hexadecanoic acid + CoA <=> AMP + Palmitoyl-CoA + Diphosphate (R01280, EC 6.2.1.3). Catalysed by long-chain-fatty-acid---CoA ligase: HMPREF0659_A6242, HMPREF0659_A6701, HMPREF0659_A6938.
- Acyl-[acyl-carrier protein] + Malonyl-[acyl-carrier protein] => 3-Oxoacyl-[acyl-carrier protein]. Acyl-[acyl-carrier protein] + Malonyl-[acyl-carrier protein] <=> 3-Oxoacyl-[acyl-carrier protein] + CO2 + Acyl-carrier protein (R02768, EC 2.3.1.179). Catalysed by 3-oxoacyl-[acyl-carrier-protein] synthase II: fabF.
- 3-Oxoacyl-[acyl-carrier protein] <=> (3R)-3-Hydroxyacyl-[acyl-carrier protein]. (3R)-3-Hydroxyacyl-[acyl-carrier protein] + NADP+ <=> 3-Oxoacyl-[acyl-carrier protein] + NADPH + H+ (R02767, EC 1.1.1.100). Catalysed by 3-oxoacyl-[acyl-carrier protein] reductase: fabG.
- (3R)-3-Hydroxyacyl-[acyl-carrier protein] <=> trans-2,3-Dehydroacyl-[acyl-carrier protein]. (3R)-3-Hydroxyacyl-[acyl-carrier protein] <=> trans-2,3-Dehydroacyl-[acyl-carrier protein] + H2O (R10208, EC 4.2.1.59). Catalysed by UDP-3-O-[3-hydroxymyristoyl] N-acetylglucosamine deacetylase / 3-hydroxyacyl-[acyl-carrier-protein] dehydratase: lpxC.
- trans-2,3-Dehydroacyl-[acyl-carrier protein] <=> Acyl-[acyl-carrier protein]. Acyl-[acyl-carrier protein] + NAD+ <=> trans-2,3-Dehydroacyl-[acyl-carrier protein] + NADH + H+ (R01403, EC 1.3.1.9). Catalysed by enoyl-[acyl-carrier protein] reductase I: HMPREF0659_A6253.
- trans-2,3-Dehydroacyl-[acyl-carrier protein] <=> Acyl-[acyl-carrier protein]. Acyl-[acyl-carrier protein] + NADP+ <=> trans-2,3-Dehydroacyl-[acyl-carrier protein] + NADPH + H+ (R01404, EC 1.3.1.10). Catalysed by enoyl-[acyl-carrier protein] reductase I: HMPREF0659_A6253.
- Hexadecanoyl-[acp] + Malonyl-[acyl-carrier protein] => 3-Oxostearoyl-[acp]. Hexadecanoyl-[acp] + Malonyl-[acyl-carrier protein] <=> 3-Oxostearoyl-[acp] + Acyl-carrier protein + CO2 (R07762, EC 2.3.1.179). Catalysed by 3-oxoacyl-[acyl-carrier-protein] synthase II: fabF.
- 3-Oxostearoyl-[acp] <=> (3R)-3-Hydroxyoctadecanoyl-[acyl-carrier protein]. 3-Oxostearoyl-[acp] + NADPH + H+ <=> (3R)-3-Hydroxyoctadecanoyl-[acyl-carrier protein] + NADP+ (R07763, EC 1.1.1.100). Catalysed by 3-oxoacyl-[acyl-carrier protein] reductase: fabG.
- (2E)-Octadecenoyl-[acp] <=> Octadecanoyl-[acyl-carrier protein]. (2E)-Octadecenoyl-[acp] + NADH + H+ <=> Octadecanoyl-[acyl-carrier protein] + NAD+ (R07765, EC 1.3.1.9). Catalysed by enoyl-[acyl-carrier protein] reductase I: HMPREF0659_A6253.
- Long-chain fatty acid => Long-chain acyl-CoA. ATP + Long-chain fatty acid + CoA <=> AMP + Diphosphate + Long-chain acyl-CoA (R00390, EC 6.2.1.3). Catalysed by long-chain-fatty-acid---CoA ligase: HMPREF0659_A6242, HMPREF0659_A6701, HMPREF0659_A6938.

Other genes on the map:
- acpP (HMPREF0659_A5004): acyl carrier protein [K02078]

The pathway described above: Fatty acid biosynthesis - Prevotella melaninogenica
KEGG pathway pmz00061
Class: Metabolism > Lipid metabolism

Modules complete in this genome:
- beta-Oxidation, acyl-CoA synthesis (M00086)
- Fatty acid biosynthesis, elongation (M00083)
